A KEGG organism pathway
Organism: Athalia rosae (coleseed sawfly) (Eukaryotes > Animals > Insects > Hymenoptera)
Genes are placed on KEGG's reference pathway by orthology. The organism may not use every step.

## Interactions and regulation (reference wiring, genes placed by orthology)
Key: -> activation, -| inhibition, => induced expression, =| repressed expression, --- binding, -+- dissociation, ..> indirect effect, -/- lost interaction, ... state change.
rad50 --- mre11
105683625 [BABAM] --- 105693561 [BRE]; 105693435 [BRCC3]

## Genes
mtSSB (105691288): single-stranded DNA-binding protein, mitochondrial [K03111]
rad50 (105685751): DNA repair protein RAD50 [K10866; EC 3.6.-.-]
mre11 (105683213): double-strand break repair protein MRE11 [K10865]
tefu (105691901): serine-protein kinase ATM isoform X1 [K04728; EC 2.7.11.1]
105683890: Fanconi anemia group J protein homolog [K15362; EC 5.6.2.3]
105683625: BRISC and BRCA1-A complex member 1-like [K20776]
105693561: BRISC and BRCA1-A complex member 2-like isoform X1 [K12173]
105693435: lys-63-specific deubiquitinase BRCC36-like isoform X3 [K11864; EC 3.4.19.-]
Sem1 (105687740): 26S proteasome complex subunit SEM1 [K10881]
RpA-70 (105686574): replication protein A 70 kDa DNA-binding subunit [K07466]
RPA2 (105684647): replication protein A 32 kDa subunit [K10739]
105693785: replication protein A 14 kDa subunit-like isoform X1 [K10740]
spn-A (105693953): DNA repair protein RAD51 homolog B [K04482]
105683711: DNA repair protein RAD51 homolog 3 [K10870]
Rad51D (105685500): DNA repair protein RAD51 homolog 4-like [K10871]
Xrcc2 (105692100): DNA repair protein XRCC2 isoform X1 [K10879]
105690548: DNA repair protein XRCC3 [K10880]
okr (105692500): DNA repair and recombination protein RAD54-like [K10875; EC 5.6.2.-]
DNApol-delta (105692880): DNA polymerase delta catalytic subunit isoform X1 [K02327; EC 2.7.7.7]
PolD2 (105688516): DNA polymerase delta subunit 2 [K02328]
105689343: DNA polymerase delta subunit 3-like [K03504]
105691046: DNA polymerase delta subunit 3-like [K03504]
Blm (105692901): Bloom syndrome protein homolog [K10901; EC 5.6.2.4]
Top3alpha (105686037): DNA topoisomerase 3-alpha [K03165; EC 5.6.2.1]
Top3beta (105694109): DNA topoisomerase 3-beta-1 [K03165; EC 5.6.2.1]
mus81 (105688173): crossover junction endonuclease MUS81 [K08991; EC 3.1.22.-]
mms4 (105693485): crossover junction endonuclease EME1 isoform X1 [K10882; EC 3.1.22.-]

Name of this pathway: Homologous recombination - Athalia rosae (coleseed sawfly)
KEGG pathway aroa03440
Class: Genetic Information Processing > Replication and repair
